A KEGG organism pathway
Organism: Lichenostomus cassidix (helmeted honeyeater)
Derived from the reference map by orthology, which does not show that the pathway is active here.
Only part of this genome's gene assignments is listed here.

Reactions:
  4,4-Dimethyl-5alpha-cholesta-8,14,24-trien-3beta-ol => 14-Demethyllanosterol. 14-Demethyllanosterol + NADP+ <=> 4,4-Dimethyl-5alpha-cholesta-8,14,24-trien-3beta-ol + NADPH + H+ (R05639, EC 1.3.1.70). Catalysed by Delta14-sterol reductase (lamin-B receptor): LBR (146439169).
  14-Demethyllanosterol => 4alpha-Methylzymosterol-4-carboxylate. 14-Demethyllanosterol + 6 Ferrocytochrome b5 + 3 Oxygen + 6 H+ <=> 4alpha-Methylzymosterol-4-carboxylate + 6 Ferricytochrome b5 + 4 H2O (R07509, EC 1.14.18.9). Catalysed by methylsterol monooxygenase: MSMO1 (146438217).
  4alpha-Methylzymosterol => 4alpha-Carboxy-5alpha-cholesta-8,24-dien-3beta-ol. 4alpha-Methylzymosterol + 6 Ferrocytochrome b5 + 3 Oxygen + 6 H+ <=> 4alpha-Carboxy-5alpha-cholesta-8,24-dien-3beta-ol + 6 Ferricytochrome b5 + 4 H2O (R12403, EC 1.14.18.9). Catalysed by methylsterol monooxygenase: MSMO1.
  Cholesterol ester => Cholesterol. Cholesterol ester + H2O <=> Cholesterol + Fatty acid (R01462, EC 3.1.1.13). Catalysed by lysosomal acid lipase/cholesteryl ester hydrolase: LOC146435343 (146435343), LOC146435351 (146435351), LOC146435675 (146435675).

The pathway described above: Steroid biosynthesis - Lichenostomus cassidix (helmeted honeyeater)
KEGG pathway lcai00100
Class: Metabolism > Lipid metabolism
